Fatty acid activation in Serratia symbiotica type strain CWBI 2 3
Subsystem of EMBL GEMs Serratia symbiotica type strain CWBI 2 3, a genome-scale metabolic model of Serratia symbiotica type strain CWBI 2 3. It holds 3 reactions.
The model file names no subsystems; reactions are grouped by the subsystem or pathway that their identifiers have in BiGG, VMH, KEGG or MetaCyc, so a group may be only a fragment of its pathway.

1. Fatty acid  CoA ligase  hexadecanoate, EC 6.2.1.3
   ATP + Coenzyme A + Hexadecanoate (n-C16:0) → AMP + Palmitoyl-CoA (n-C16:0CoA) + Diphosphate  (cytosol)

2. Fatty acid  CoA ligase  octadecanoate, EC 6.2.1.3
   ATP + Coenzyme A + Octadecanoate (n-C18:0) → AMP + Diphosphate + Stearoyl-CoA (n-C18:0CoA)  (cytosol)

3. Fatty acid  CoA ligase  octadecenoate
   ATP + Coenzyme A + Octadecenoate (n-C18:1) → AMP + Octadecenoyl-CoA (n-C18:1CoA) + Diphosphate  (cytosol)